GMP biosynthesis in Rhodovulum euryhalinum

Class: Purine metabolism. Proteins placed by automatic annotation (unreviewed entries).

Sub-pathway: GMP from XMP (L-Gln route)
Step 1 of 1: GMP synthase (glutamine-hydrolyzing) (EC 6.3.5.2). Genes: guaA (EV655_11941, A0A4R2K8S8)
  XMP + L-glutamine + ATP + H2O = GMP + L-glutamate + AMP + diphosphate + 2 H(+) [RHEA:11680]
